# Virion - Flavivirus and Alphavirus - Epinephelus lanceolatus (giant grouper)
KEGG pathway ely03264
Organism: Epinephelus lanceolatus (giant grouper) (Eukaryotes > Animals > Fishes > other Teleostei)
Derived from the reference map by orthology, which does not show that the pathway is active here.
Class: Genetic Information Processing > Information processing in viruses

[Genes]
* tyro3 (117266565): tyrosine-protein kinase receptor TYRO3 [K05116; EC 2.7.10.1]
* phb1 (117267847): prohibitin [K17080]
